Organism: Cohnella luojiensis. Proteins placed by automatic annotation (unreviewed entries).

Other members. Genes: E2980_10265 (A0A4Y8M170)

Pathway: UDP-alpha-D-xylose biosynthesis (nucleotide-sugar biosynthesis) in Cohnella luojiensis.
